RNA processing > RNA modification > tRNA methylation > tRNA uridine-methyltransferase (TRM2)
Lotus japonicus, MapMan bin assignment (PLAZA 5.0)

Identifier: 16.5.7.7
Parent bin: RNA processing > RNA modification > tRNA methylation

Genes assigned to this bin (2):
- Lj3g0001017
- Lj3g0020359
